Clusters of the STRING functional association network
Organism: Phaeobacter gallaeciensis DSM 26640
Each line gives the genes, then the name.

GAL_RS05100, GAL_RS05110, GAL_RS05115, GAL_RS05120, GAL_RS05125 -> Aminobenzoate degradation, and Enoyl-CoA hydratase/isomerase, conserved site
GAL_RS15085, GAL_RS15090, GAL_RS15095, GAL_RS15100, GAL_RS15870, GAL_RS16265 -> Fatty acid ligase activity, and Acyl-CoA dehydrogenase, N-terminal domain
GAL_RS01195, GAL_RS04365, GAL_RS05900, ccrA, GAL_RS15310 -> Negative regulation of secretion, and HotDog domain superfamily
GAL_RS12940, GAL_RS12945, GAL_RS12955, GAL_RS17050, GAL_RS17055, GAL_RS17060 -> Mixed, incl. Carnitine catabolic process, and CoA binding domain
paaZ, paaG, paaD, paaF, paaA, paaB, paaI, paaJ, GAL_RS15145, GAL_RS15150 -> Phenylacetate catabolic process
paaA, paaB, paaI, paaJ, GAL_RS15145 -> Ferritin-like, and Oxidoreductase FAD-binding domain
GAL_RS08935, GAL_RS08940, GAL_RS08955, GAL_RS08965, GAL_RS14415 -> Mixed, incl. Beta-lactamase, and acyl-CoA hydrolase activity
GAL_RS00245, accD, accA, GAL_RS01875, fabD, fabG, fabF, fabI, GAL_RS08800, fabZ, GAL_RS09845, Gal_02021, GAL_RS09855, GAL_RS09860, GAL_RS09875, GAL_RS09880, GAL_RS09885, GAL_RS09890, GAL_RS09900, GAL_RS09905, GAL_RS09910, GAL_RS09920, GAL_RS09925, GAL_RS09930, GAL_RS09935, GAL_RS09940, GAL_RS09945, GAL_RS09950, GAL_RS09955, accB, accC, fabH, GAL_RS11855, fabA, fabB, GAL_RS14845, GAL_RS16750 -> Mixed, incl. Fatty acid biosynthesis, and Phosphopantetheine
GAL_RS00245, accD, accA, fabD, fabG, fabF, fabI, fabZ, GAL_RS09905, GAL_RS09925, GAL_RS09955, accB, accC, fabH, GAL_RS11855, fabA, fabB, GAL_RS14845, GAL_RS16750 -> Fatty acid biosynthesis
GAL_RS00245, fabD, fabG, fabF, fabI, fabZ, fabH, GAL_RS11855, fabA, fabB, GAL_RS14845, GAL_RS16750 -> Fatty acid biosynthesis
GAL_RS00245, fabD, fabG, fabF, fabH -> Fatty acid biosynthesis
accD, accA, GAL_RS09905, GAL_RS09925, GAL_RS09955, accB, accC -> acetyl-CoA carboxylase activity, and Beta-ketoacyl-acyl-carrier-protein synthase III activity
GAL_RS09860, GAL_RS09875, GAL_RS09880, GAL_RS09885, GAL_RS09890, GAL_RS09900, GAL_RS09910, GAL_RS09920, GAL_RS09930, GAL_RS09935, GAL_RS09940, GAL_RS09945, GAL_RS09950 -> Mixed, incl. Phosphopantetheine, and Sterol metabolic process
GAL_RS09930, GAL_RS09935, GAL_RS09940, GAL_RS09945, GAL_RS09950 -> Mixed, incl. Acyl carrier activity, and Xenobiotic transport
GAL_RS09860, GAL_RS09875, GAL_RS09880, GAL_RS09885, GAL_RS09890 -> D-Alanine metabolism, and Sterol metabolic process
GAL_RS02645, GAL_RS02650, GAL_RS02655, xsc, pdxR, GAL_RS02690 -> Taurine and hypotaurine metabolism, and Sulfite exporter TauE/SafE
GAL_RS11245, tldD, GAL_RS16660, GAL_RS16665, GAL_RS16675, GAL_RS16680 -> PmbA/TldA metallopeptidase domain 1, and Inositol phosphate phosphatase activity
GAL_RS00235, GAL_RS01950, GAL_RS05500, GAL_RS05505, acpP, GAL_RS08795, ctaA, GAL_RS09895, GAL_RS10630, GAL_RS10635, GAL_RS10640, GAL_RS10645, GAL_RS10650, GAL_RS10655, Gal_02185, mnmH, GAL_RS11890, GAL_RS11900, nuoN, GAL_RS11910, nuoL, nuoK, GAL_RS11925, nuoI, nuoH, GAL_RS11945, nuoG, GAL_RS11955, GAL_RS11960, nuoF, GAL_RS11970, GAL_RS11975, nuoD, nuoC, nuoB, nuoA, ctaD, GAL_RS14045, GAL_RS14050, GAL_RS14055, GAL_RS14065, GAL_RS14070, ctaG, GAL_RS14080, ctaB, coxB, GAL_RS16355, GAL_RS16360, GAL_RS16940, petB, petA, GAL_RS17980 -> Mixed, incl. Oxidative phosphorylation, and Antiporter activity
GAL_RS00235, GAL_RS01950, GAL_RS05500, GAL_RS05505, acpP, GAL_RS08795, ctaA, GAL_RS09895, GAL_RS11890, GAL_RS11900, nuoN, GAL_RS11910, nuoL, nuoK, GAL_RS11925, nuoI, nuoH, GAL_RS11945, nuoG, GAL_RS11955, GAL_RS11960, nuoF, GAL_RS11970, GAL_RS11975, nuoD, nuoC, nuoB, nuoA, ctaD, GAL_RS14045, GAL_RS14050, GAL_RS14055, GAL_RS14065, GAL_RS14070, ctaG, GAL_RS14080, ctaB, coxB, GAL_RS16355, GAL_RS16360, GAL_RS16940, petB, petA, GAL_RS17980 -> Oxidative phosphorylation, and Peptidase M16 inactive domain
GAL_RS00235, GAL_RS01950, GAL_RS05500, GAL_RS05505, acpP, GAL_RS08795, GAL_RS09895, GAL_RS11890, GAL_RS11900, nuoN, GAL_RS11910, nuoL, nuoK, GAL_RS11925, nuoI, nuoH, GAL_RS11945, nuoG, GAL_RS11955, GAL_RS11960, nuoF, GAL_RS11970, GAL_RS11975, nuoD, nuoC, nuoB, nuoA, ctaD, GAL_RS14070, coxB, GAL_RS16355, GAL_RS16360, GAL_RS16940, petB, petA, GAL_RS17980 -> Mixed, incl. Oxidoreduction-driven active transmembrane transporter activity, and Quinone
acpP, GAL_RS08795, GAL_RS09895, GAL_RS11890, GAL_RS11900, nuoN, GAL_RS11910, nuoL, nuoK, GAL_RS11925, nuoI, nuoH, GAL_RS11945, nuoG, GAL_RS11955, GAL_RS11960, nuoF, GAL_RS11970, GAL_RS11975, nuoD, nuoC, nuoB, nuoA, GAL_RS17980 -> Oxidoreductase activity, acting on NAD(P)H, quinone or similar compound as acceptor, and Acyl carrier activity
nuoN, GAL_RS11910, nuoL, nuoK, GAL_RS11925, nuoI, nuoH, GAL_RS11945, nuoG, GAL_RS11955, nuoF, GAL_RS11975, nuoD, nuoC, nuoB, nuoA -> Quinone, and NADH:quinone oxidoreductase/Mrp antiporter, membrane subunit
rpoZ, nusG, rpoB, rpoC, greA -> RNA polymerase, and Regulation of DNA-templated transcription, elongation
nuoN, GAL_RS11910, nuoL, nuoK, GAL_RS11925, nuoI, nuoH, nuoG, nuoD, nuoC, nuoA -> Quinone
GAL_RS05500, GAL_RS05505, ctaD, GAL_RS14070, coxB, GAL_RS16355, GAL_RS16360, GAL_RS16940, petB, petA -> Cytochrome-c oxidase activity, and Ubiquinol-cytochrome-c reductase activity
GAL_RS05500, GAL_RS05505, ctaD, GAL_RS14070, coxB -> Cytochrome-c oxidase activity
ctaA, GAL_RS14065, ctaG, GAL_RS14080, ctaB -> Heme biosynthesis, and Signal-anchor
GAL_RS10630, GAL_RS10635, GAL_RS10640, GAL_RS10645, GAL_RS10650, GAL_RS10655 -> Cation:cation antiporter activity, and Proton-conducting membrane transporter
GAL_RS05510, GAL_RS05515, GAL_RS05520, GAL_RS05525, GAL_RS05530 -> Mixed, incl. Regulation of proton transport, and Formate/nitrite transporter
ppk2, fnrL, GAL_RS01980, ccoN, ccoO, GAL_RS01995, ccoP, ccoG, GAL_RS02015, GAL_RS02020, ccoS, GAL_RS04645, GAL_RS04820, GAL_RS05460, GAL_RS05465, GAL_RS05470, GAL_RS05485, GAL_RS22440, GAL_RS06015, GAL_RS06695, GAL_RS10855, GAL_RS12030, GAL_RS12165, GAL_RS12680 -> Mixed, incl. Oxidative phosphorylation, and Predicted integral membrane protein (DUF2189)
ppk2, ccoN, ccoO, GAL_RS01995, ccoP, ccoG, GAL_RS02015, GAL_RS02020, ccoS, GAL_RS04645, GAL_RS04820, GAL_RS05485, GAL_RS06015, GAL_RS10855, GAL_RS12030 -> Mixed, incl. Respiratory chain, and Polyphosphate kinase activity
ccoN, ccoO, GAL_RS01995, ccoP, ccoG, GAL_RS02015, GAL_RS02020, ccoS, GAL_RS05485 -> Mixed, incl. Respiratory chain, and Cytochrome C oxidase, mono-heme subunit/FixO
ccoN, ccoO, GAL_RS01995, ccoP, ccoG, GAL_RS02015 -> Mixed, incl. Cytochrome c-like domain, and Immunoglobulin-like fold
ppk2, GAL_RS04645, GAL_RS06015, GAL_RS10855 -> Polyphosphate kinase activity, and DUF465 superfamily
fnrL, GAL_RS01980, GAL_RS06695, GAL_RS12165, GAL_RS12680 -> Mixed, incl. Helix_turn_helix, cAMP Regulatory protein, and Predicted integral membrane protein (DUF2189)
GAL_RS22420, rbfA, truB, infB, GAL_RS17265, nusA, rimP -> Mixed, incl. Translation initiation factor activity, and K homology domain-like, alpha/beta
GAL_RS07110, GAL_RS07115, GAL_RS07120, GAL_RS07125, cydB, GAL_RS22175, GAL_RS10380, GAL_RS10385, GAL_RS10390, GAL_RS10395, GAL_RS10400 -> Mixed, incl. Aerobic electron transport chain, and STAS domain
GAL_RS07110, GAL_RS07115, GAL_RS07120, GAL_RS07125, cydB, GAL_RS22175 -> Mixed, incl. Aerobic electron transport chain, and STAS domain
GAL_RS10380, GAL_RS10385, GAL_RS10390, GAL_RS10395, GAL_RS10400 -> Mixed, incl. Sulphur transport, and Metallo-beta-lactamase
GAL_RS04740, GAL_RS04745, GAL_RS04765, GAL_RS04770, GAL_RS04775 -> Mixed, incl. Blockage of phagosome acidification, and Phosphate transport
